# Motor proteins - Mus musculus (house mouse)
KEGG pathway mmu04814
Organism: Mus musculus (house mouse) (Eukaryotes > Animals > Mammals > Rodents)
Class: Cellular Processes > Cell motility

Genes
* Dynlt1f (100040531): dynein light chain Tctex-type 1F isoform 1 [K10420]
* Dynlt1c (100040563): dynein light chain Tctex-type 1C isoform 1 [K10420]
* Dynlt2a3 (100041586): t-complex-associated testis expressed 3-like isoform 1 [K25419]
* Dynlt2a2 (100041639): t-complex-associated testis expressed 3-like isoform 1 [K25419]
* Dnah7c (100101919): dynein, axonemal, heavy chain 7C [K10408]
* Dynlt1a (100310872): dynein light chain Tctex-type 1A [K10420]
* Kifc1 (100502766): kinesin-like protein KIFC1 isoform 1 [K10405; EC 5.6.1.4]
* Kif19b (101055939): Kinesin-like protein KIF19 [K26157]
* Tubg1 (103733): tubulin gamma-1 chain [K10389]
* Tubg2 (103768): tubulin gamma-2 chain [K10389]
* Dnal1 (105000): dynein axonemal light chain 1 isoform 1 [K10411]
* Kif24 (109242): kinesin-like protein KIF24 [K10393]
* Kif22 (110033): kinesin-like protein KIF22 isoform 1 [K10403]
* Dnah5 (110082): dynein axonemal heavy chain 5 [K10408]
* Dnah12 (110083): dynein axonemal heavy chain 12 [K10408]
* Dnah1 (110084): dynein axonemal heavy chain 1 [K10408]
* Dync2h1 (110350): cytoplasmic dynein 2 heavy chain 1 isoform 1 [K10414]
* Acta1 (11459): actin, alpha skeletal muscle [K10354]
* Actb (11461): actin, cytoplasmic 1 [K05692]
* Actc1 (11464): actin, alpha cardiac muscle 1 [K12314]
* Actg1 (11465): actin, cytoplasmic 2 isoform 1 [K05692]
* Actg2 (11468): actin, gamma-enteric smooth muscle [K12315]
* Acta2 (11475): actin, aortic smooth muscle [K12313]
* Capza1 (12340): F-actin-capping protein subunit alpha-1 isoform 2 [K10364]
* Capza2 (12343): F-actin-capping protein subunit alpha-2 [K10364]
* Capza3 (12344): F-actin-capping protein subunit alpha-3 [K10364]
* Capzb (12345): F-actin-capping protein subunit beta isoform a [K10365]
* Dctn1 (13191): dynactin subunit 1 isoform 1 [K04648]
* Dnah11 (13411): dynein axonemal heavy chain 11 [K10408]
* Dnah8 (13417): dynein axonemal heavy chain 8 [K10408]
* Dync1h1 (13424): cytoplasmic dynein 1 heavy chain 1 [K10413]
* Dync1i1 (13426): cytoplasmic dynein 1 intermediate chain 1 isoform 1 [K10415]
* Dync1i2 (13427): cytoplasmic dynein 1 intermediate chain 2 isoform 5 [K10415]
* Myh7 (140781): myosin-7 [K17751]
* Kif11 (16551): kinesin-like protein KIF11 [K10398]
* Kif12 (16552): kinesin-like protein KIF12 isoform 2 [K10399]
* Kif13a (16553): kinesin-like protein KIF13A [K17914]
* Kif13b (16554): kinesin-like protein KIF13B [K17914]
* Kif16b (16558): kinesin-like protein KIF16B isoform 2 [K17916]
* Kif17 (16559): kinesin-like protein KIF17 isoform 1 [K20198]
* Kif1a (16560): kinesin-like protein KIF1A isoform b [K10392]
* Kif1b (16561): kinesin-like protein KIF1B isoform c [K10392]
* Kif1c (16562): kinesin-like protein KIF1C [K10392]
* Kif2a (16563): kinesin-like protein KIF2A isoform 2 [K10393]
* Kif21a (16564): kinesin-like protein KIF21A isoform 1 [K24185]
* Kif21b (16565): kinesin-like protein KIF21B [K24185]
* Kif3a (16568): kinesin-like protein KIF3A isoform 1 [K10394]
* Kif3b (16569): kinesin-like protein KIF3B [K20196]
* Kif3c (16570): kinesin-like protein KIF3C [K20197]
* Kif4 (16571): chromosome-associated kinesin KIF4 [K10395]
* Kif5a (16572): kinesin heavy chain isoform 5A [K10396; EC 5.6.1.3]
* Kif5b (16573): kinesin-1 heavy chain [K10396; EC 5.6.1.3]
* Kif5c (16574): kinesin heavy chain isoform 5C [K10396; EC 5.6.1.3]
* Kif7 (16576): kinesin-like protein KIF7 isoform 1 [K18806]
* Kif9 (16578): kinesin-like protein KIF9 isoform 2 [K10397]
* Kifap3 (16579): kinesin-associated protein 3 isoform KAP3A [K25388]
* Kifc5b (16580): kinesin family member C5B [K10405; EC 5.6.1.4]
* Kifc2 (16581): kinesin-like protein KIFC2 isoform 4 [K10406]
* Kifc3 (16582): kinesin-like protein KIFC3 isoform a [K10406]
* Klc1 (16593): kinesin light chain 1 isoform 1B [K10407]
* Klc2 (16594): kinesin light chain 2 isoform 1 [K10407]
* Myh1 (17879): myosin-1 [K24220]
* Myh11 (17880): myosin-11 isoform 2 [K10352]
* Myh2 (17882): myosin-2 [K24220]
* Myh3 (17883): myosin-3 [K24220]
* Myh4 (17884): myosin-4 [K24220]
* Myh8 (17885): myosin-8 [K24220]
* Myh9 (17886): myosin-9 [K10352]
* Myh6 (17888): myosin-6 [K17751]
* Myl4 (17896): myosin light chain 4 [K12750]
* Myl3 (17897): myosin light chain 3 [K12749]
* Myl7 (17898): myosin regulatory light chain 2, atrial isoform [K12754]
* Myl1 (17901): myosin light chain 1/3, skeletal muscle isoform isoform 1f [K05738]
* Myl6 (17904): myosin light polypeptide 6 isoform MLC3nm [K12751]
* Myl2 (17906): myosin regulatory light chain 2, ventricular/cardiac muscle isoform isoform 1 [K10351]
* Mylpf (17907): myosin regulatory light chain 11 isoform 1 [K12758]
* Myo10 (17909): unconventional myosin-X isoform 1 [K12559]
* Myo15a (17910): unconventional myosin-XV isoform 1 [K10361]
* Myo1b (17912): unconventional myosin-Ib isoform 2 [K10356]
* Myo1c (17913): unconventional myosin-Ic isoform c [K10356]
* Myo1f (17916): unconventional myosin-If [K10356]
* Myo5a (17918): unconventional myosin-Va [K10357]
* Myo5b (17919): unconventional myosin-Vb [K10357]
* Myo6 (17920): unconventional myosin-VI isoform 3 [K10358]
* Myo7a (17921): unconventional myosin-VIIa isoform 1 [K10359]
* Myo7b (17922): unconventional myosin-VIIb [K21868]
* Myo9b (17925): unconventional myosin-IXb isoform 1 [K10360]
* Kif20a (19348): kinesin-like protein KIF20A [K10402]
* Myo5c (208943): unconventional myosin-Vc [K10357]
* Kif15 (209737): kinesin-like protein KIF15 [K10400]
* Bicdl2 (212733): BICD family-like cargo adapter 2 [K16756]
* Dync2li1 (213575): cytoplasmic dynein 2 light intermediate chain 1 [K10417]
* Myl6b (216459): myosin light chain 6B [K12751]
* Dynlt2a1 (21647): dynein light chain Tctex-type protein 2 isoform 2 [K25419]
* Dynlt1b (21648): dynein light chain Tctex-type 1 [K10420]
* Myo15b (217328): myosin XVB [K10361]
* Tnnc1 (21924): troponin C, slow skeletal and cardiac muscles [K05865]
* Tnnc2 (21925): troponin C, skeletal muscle [K12042]
* Tnni1 (21952): troponin I, slow skeletal muscle [K10371]
* Tnni2 (21953): troponin I, fast skeletal muscle [K12043]
* Tnni3 (21954): troponin I, cardiac muscle [K12044]
* Tnnt1 (21955): troponin T, slow skeletal muscle isoform 1 [K10372]
* Tnnt2 (21956): troponin T, cardiac muscle isoform b [K12045]
* Tnnt3 (21957): troponin T, fast skeletal muscle isoform 1 [K12046]
* Tpm1 (22003): tropomyosin alpha-1 chain isoform Tpm1.1st [K10373]
* Tpm2 (22004): tropomyosin beta chain isoform Tpm2.2st [K10374]
* Tuba1a (22142): tubulin alpha-1A chain [K07374]
* Tuba1b (22143): tubulin alpha-1B chain [K07374]
* Tuba3a (22144): tubulin alpha-3 chain [K07374]
* Tuba4a (22145): tubulin alpha-4A chain isoform 1 [K07374]
* Tuba1c (22146): tubulin alpha-1C chain [K07374]
* Tuba3b (22147): tubulin alpha-3 chain [K07374]
* Tubb2a (22151): tubulin beta-2A chain [K07375]
* Tubb3 (22152): tubulin beta-3 chain [K07375]
* Tubb4a (22153): tubulin beta-4A chain [K07375]
* Tubb5 (22154): tubulin beta-5 chain [K07375]
* Dctn6 (22428): dynactin subunit 6 isoform 2 [K10428]
* Actr1b (226977): beta-centractin isoform b [K16575]
* Dnah7b (227058): dynein, axonemal, heavy chain 7B [K10408]
* Tubb4b (227613): tubulin beta-4B chain [K07375]
* Kif18a (228421): kinesin-like protein KIF18A isoform 1 [K10401]
* Cenpe (229841): centromere-associated protein E [K11498]
* Myo1h (231646): unconventional myosin-Ih isoform 1 [K10356]
* Klc3 (232943): kinesin light chain 3 isoform a [K10407]
* Dync1li2 (234663): cytoplasmic dynein 1 light intermediate chain 2 [K10416]
* Dync1li1 (235661): cytoplasmic dynein 1 light intermediate chain 1 [K10416]
* Dnah9 (237806): dynein axonemal heavy chain 9 [K10408]
* Tubal3 (238463): tubulin alpha chain-like 3 isoform 1 [K07374]
* Kif20b (240641): kinesin-like protein KIF20B isoform 1 [K10402]
* Dnah14 (240960): dynein axonemal heavy chain 14 [K10408]
* Dnai3 (242253): dynein axonemal intermediate chain 3 [K24722]
* Dnai4 (242584): dynein axonemal intermediate chain 4 isoform 1 [K24723]
* Dynlt4 (242646): dynein light chain Tctex-type 4 [K25420]
* Myo16 (244281): unconventional myosin-XVI [K17481]
* Myo1g (246177): unconventional myosin-Ig [K10356]
* Kif26b (269152): kinesin-like protein KIF26B [K10404]
* Myo9a (270163): unconventional myosin-IXa [K10360]
* Kif19a (286942): kinesin-like protein KIF19 [K26157]
* Kif6 (319991): kinesin-like protein KIF6 [K10397]
* Hook3 (320191): protein Hook homolog 3 [K16536]
* Tpm4 (326618): tropomyosin alpha-4 chain [K10375]
* Dnah2 (327954): dynein axonemal heavy chain 2 isoform 2 [K10408]
* Myo3b (329421): myosin-IIIb [K08834; EC 2.7.11.1]
* Dnah6 (330355): dynein axonemal heavy chain 6 [K10408]
* Myo1d (338367): unconventional myosin-Id [K10356]
* Myo18a (360013): unconventional myosin-XVIIIa isoform 3 [K10362]
* Kif14 (381293): kinesin-like protein KIF14 [K17915]
* Dnah3 (381917): dynein axonemal heavy chain 3 [K10408]
* BC048507 (408058): dynein light chain LC8-type 1-like [K10418]
* Myo1a (432516): unconventional myosin-Ia [K10356]
* Dnai2 (432611): dynein axonemal intermediate chain 2 [K11143]
* Dctn3 (53598): dynactin subunit 3 isoform A [K10425]
* Tuba8 (53857): tubulin alpha-8 chain [K07374]
* Actr1a (54130): alpha-centractin isoform 1 [K16575]
* Dnal4 (54152): dynein axonemal light chain 4 isoform 1 [K10412]
* Myh13 (544791): myosin-13 [K24220]
* Tubb1 (545486): tubulin beta-1 chain [K07375]
* Dnah10 (56087): dynein axonemal heavy chain 10 [K10408]
* Tubd1 (56427): tubulin delta chain isoform 2 [K10390]
* Actr10 (56444): actin-related protein 10 [K16576]
* Dynll1 (56455): dynein light chain 1, cytoplasmic [K10418]
* Tpm3 (59069): tropomyosin alpha-3 chain isoform Tpm3.12st [K09290]
* Dctn5 (59288): dynactin subunit 5 [K10427]
* Myl10 (59310): myosin regulatory light chain 10 isoform 2 [K12756]
* Dnah7a (627872): dynein, axonemal, heavy chain 7A [K10408]
* Myo19 (66196): unconventional myosin-XIX isoform 1 [K25838]
* Myo3a (667663): myosin-IIIa [K08834; EC 2.7.11.1]
* Myh15 (667772): myosin-15 [K24220]
* Kif26a (668303): kinesin-like protein KIF26A [K10404]
* Stard9 (668880): stAR-related lipid transfer protein 9 [K16491]
* Myh7b (668940): myosin-7B [K24220]
* Dynlrb1 (67068): dynein light chain roadblock-type 1 isoform b [K10419]
* Dynlt3 (67117): dynein light chain Tctex-type 3 [K10420]
* Myl12a (67268): myosin light chain, regulatory B-like isoform 2 [K12757]
* Dynlt5 (67344): dynein light chain Tctex-type 5 isoform 1 [K25421]
* Dctn4 (67665): dynactin subunit 4 isoform 2 [K10426]
* Myl12b (67938): myosin regulatory light chain 12B [K12757]
* Tubb6 (67951): tubulin beta-6 chain [K07375]
* Dynll2 (68097): dynein light chain 2, cytoplasmic [K10418]
* Dnai1 (68922): dynein axonemal intermediate chain 1 [K10409]
* Dctn2 (69654): dynactin subunit 2 isoform 3 [K10424]
* Dnah17 (69926): dynein axonemal heavy chain 17 [K10408]
* Kif18b (70218): kinesin-like protein KIF18B [K26156]
* Myo1e (71602): unconventional myosin-Ie [K10356]
* Kif23 (71819): kinesin-like protein KIF23 isoform 2 [K17387]
* Tube1 (71924): tubulin epsilon chain [K10391]
* Myh14 (71960): myosin-14 isoform 2 [K10352]
* Kif2b (73470): kinesin-like protein KIF2B [K10393]
* Tubb2b (73710): tubulin beta-2B chain [K07375]
* Kif2c (73804): kinesin-like protein KIF2C isoform 1 [K10393]
* Myo18b (74376): unconventional myosin-XVIIIb [K10362]
* Klc4 (74764): kinesin light chain 4 [K10407]
* Kif27 (75050): kinesin-like protein KIF27 isoform 1 [K24186]
* Dynlrb2 (75465): dynein light chain roadblock-type 2 [K10419]
* Dnali1 (75563): axonemal dynein light intermediate polypeptide 1 [K10410]
* Bicdl1 (75665): BICD family-like cargo adapter 1 [K16756]
* Myh10 (77579): myosin-10 [K10352]
* Myl9 (98932): myosin regulatory light polypeptide 9 isoform a [K12755]
